A KEGG organism pathway
Organism: Clostridium saccharoperbutylacetonicum (Prokaryotes > Bacteria > Clostridia > Clostridium)
The steps and any description are KEGG's general ones. This genome's genes are matched to them by orthology.

Reaction sequence 1 (genes listed for only part of it)
1. Malonyl-[acyl-carrier protein] => Malonyl-[acp] methyl ester. Reaction R09543. No gene is listed for this step.
2. Malonyl-[acp] methyl ester => 3-Ketoglutaryl-[acp] methyl ester. Malonyl-[acp] methyl ester + Malonyl-[acyl-carrier protein] <=> 3-Ketoglutaryl-[acp] methyl ester + CO2 + Acyl-carrier protein (R10115, EC 2.3.1.179). Catalysed by 3-oxoacyl-[acyl-carrier-protein] synthase II: fabF1 (Cspa_c11660), fabF2 (Cspa_c29290), fabF3 (Cspa_c35910).
3. 3-Ketoglutaryl-[acp] methyl ester => 3-Hydroxyglutaryl-[acp] methyl ester. 3-Ketoglutaryl-[acp] methyl ester + NADPH + H+ <=> 3-Hydroxyglutaryl-[acp] methyl ester + NADP+ (R10116, EC 1.1.1.100). Catalysed by 3-oxoacyl-[acyl-carrier protein] reductase: fabG1 (Cspa_c06790), fabG2 (Cspa_c11650), sDR2 (Cspa_c20150), fabG3 (Cspa_c39800), fabG4 (Cspa_c41830).
4. 3-Hydroxyglutaryl-[acp] methyl ester => Enoylglutaryl-[acp] methyl ester. 3-Hydroxyglutaryl-[acp] methyl ester <=> Enoylglutaryl-[acp] methyl ester + H2O (R10117, EC 4.2.1.59). Catalysed by 3-hydroxyacyl-[acyl-carrier-protein] dehydratase: fabZ (Cspa_c11680).
5. Enoylglutaryl-[acp] methyl ester => Glutaryl-[acp] methyl ester. Reaction R10118. No gene is listed for this step.
6. Glutaryl-[acp] methyl ester => 3-Ketopimeloyl-[acp] methyl ester. Glutaryl-[acp] methyl ester + Malonyl-[acyl-carrier protein] <=> 3-Ketopimeloyl-[acp] methyl ester + CO2 + Acyl-carrier protein (R10119, EC 2.3.1.179). Catalysed by 3-oxoacyl-[acyl-carrier-protein] synthase II: fabF1, fabF2, fabF3.
7. 3-Ketopimeloyl-[acp] methyl ester => 3-Hydroxypimeloyl-[acp] methyl ester. 3-Ketopimeloyl-[acp] methyl ester + NADPH + H+ <=> 3-Hydroxypimeloyl-[acp] methyl ester + NADP+ (R10120, EC 1.1.1.100). Catalysed by 3-oxoacyl-[acyl-carrier protein] reductase: fabG1, fabG2, sDR2, fabG3, fabG4.
8. 3-Hydroxypimeloyl-[acp] methyl ester => Enoylpimeloyl-[acp] methyl ester. 3-Hydroxypimeloyl-[acp] methyl ester <=> Enoylpimeloyl-[acp] methyl ester + H2O (R10121, EC 4.2.1.59). Catalysed by 3-hydroxyacyl-[acyl-carrier-protein] dehydratase: fabZ.
9. Enoylpimeloyl-[acp] methyl ester => Pimeloyl-[acyl-carrier protein] methyl ester. Reaction R10122. No gene is listed for this step.
10. Pimeloyl-[acyl-carrier protein] methyl ester => Pimeloyl-[acyl-carrier protein]. Reaction R09725. No gene is listed for this step.

Reaction sequence 2 (genes listed for only part of it)
1. Pimeloyl-[acyl-carrier protein] => 8-Amino-7-oxononanoate. Reaction R10124. No gene is listed for this step.
2. New starting compound: Pimeloyl-CoA => 8-Amino-7-oxononanoate. Reaction R03210. No gene is listed for this step.
3. 8-Amino-7-oxononanoate => 7,8-Diaminononanoate. S-Adenosyl-L-methionine + 8-Amino-7-oxononanoate <=> S-Adenosyl-4-methylthio-2-oxobutanoate + 7,8-Diaminononanoate (R03231, EC 2.6.1.62). Catalysed by adenosylmethionine---8-amino-7-oxononanoate aminotransferase: bioA (Cspa_c50490).
4. 7,8-Diaminononanoate => Dethiobiotin. ATP + 7,8-Diaminononanoate + CO2 <=> ADP + Orthophosphate + Dethiobiotin (R03182, EC 6.3.3.3). Catalysed by dethiobiotin synthetase: bioD (Cspa_c50500).
5. Dethiobiotin => Biotin. Dethiobiotin + Sulfur donor + 2 S-Adenosyl-L-methionine + 2 e- + 2 H+ <=> Biotin + 2 L-Methionine + 2 5'-Deoxyadenosine (R01078, EC 2.8.1.6). Catalysed by biotin synthase: pylB (Cspa_c03400), bioB (Cspa_c50510).

Further reactions
  8-Amino-7-(carboxyamino)nonanoate => Dethiobiotin. 8-Amino-7-(carboxyamino)nonanoate + ATP <=> Dethiobiotin + ADP + Orthophosphate (R12934, EC 6.3.3.3). Catalysed by dethiobiotin synthetase: bioD.
  Biotin => Biotinyl-5'-AMP. ATP + Biotin <=> Diphosphate + Biotinyl-5'-AMP (R01074, EC 6.3.4.15). Catalysed by BirA family transcriptional regulator, biotin operon repressor / biotin---[acetyl-CoA-carboxylase] ligase: birA (Cspa_c10980).
  Biotinyl-5'-AMP => Holo-[carboxylase]. Biotinyl-5'-AMP + Apo-[carboxylase] <=> AMP + Holo-[carboxylase] (R05145, EC 6.3.4.15). Catalysed by BirA family transcriptional regulator, biotin operon repressor / biotin---[acetyl-CoA-carboxylase] ligase: birA.

Compounds on the reference map, across all species
L-Lysine; Urea; Biotin; 7,8-Diaminononanoate; Pimeloyl-CoA; 8-Amino-7-oxononanoate; Malonyl-[acyl-carrier protein]; Biotinyl-CoA; Dethiobiotin; Pimelate; Biocytin; Biotinyl-5'-AMP; Holo-[carboxylase]; Malonyl-[acp] methyl ester; Pimeloyl-[acyl-carrier protein]; Pimeloyl-[acyl-carrier protein] methyl ester; 3-Ketoglutaryl-[acp] methyl ester; 3-Hydroxyglutaryl-[acp] methyl ester; Enoylglutaryl-[acp] methyl ester; Glutaryl-[acp] methyl ester; 3-Ketopimeloyl-[acp] methyl ester; 3-Hydroxypimeloyl-[acp] methyl ester; Enoylpimeloyl-[acp] methyl ester; Bisnorbiotin; Tetranorbiotin; Biotin sulfoxide; Biotin sulfone; Long-chain acyl-[acyl-carrier protein]; 8-Amino-7-(carboxyamino)nonanoate

This pathway is Biotin metabolism - Clostridium saccharoperbutylacetonicum.
KEGG pathway csr00780
Class: Metabolism > Metabolism of cofactors and vitamins

Biotin (vitamin H or vitamin B7) is the essential cofactor of biotin-dependent carboxylases, such as pyruvate carboxylase and acetyl-CoA carboxylase. Mammals cannot synthesize biotin, while in bacteria, fungi, and plants it is synthesized from pimelate thioester through different pathways. In E. coli and many organisms, pimelate thioester is derived from malonyl-ACP. The pathway starts with the methylation to malonyl-ACP methyl ester, followed by the fatty acid chain elongation cycle to form pimeloyl-ACP methyl ester, which is then demethylated to form pimeloyl-ACP. Pimeloyl-ACP is converted to biotin through the final four steps in the biotin bicyclic ring assembly, which are conserved among biotin-producing organisms. In B. subtilis, biotin is derived from pimeloyl-ACP formed by oxidative cleavage of long-chain acyl-ACPs. Some bacteria synthesize biotin from pimeloyl-CoA derived from pimelate. Biotin is covalently attached to biotin-dependent carboxylase by biotin protein ligase, also known as holocarboxylase synthase in mammals, to form an active holocarboxylase. After degradation of the biotinylated carboxylase into biocytin, it is further degraded by biotinidase to release free biotin, which is recycled in holocarboxylase synthesis. Biotin is catabolized by beta-oxidation of the valeric acid side chain or oxidation of sulfur in the heterocyclic ring.

Related pathways
  Fatty acid biosynthesis; Lysine degradation
